Protein glycosylation in Pseudobutyrivibrio ruminis

Class: Protein modification. Proteins placed by automatic annotation (unreviewed entries).

Member. Genes: gtfA (SAMN02910377_00409, A0A1H7FGZ6), gtfA (CSX00_09965, A0A2G3E8K3)
  L-seryl-[protein] + UDP-N-acetyl-alpha-D-glucosamine = 3-O-[N-acetyl-alpha-D-glucosaminyl]-L-seryl-[protein] + UDP + H(+) [RHEA:59872]
Other members. Genes: gtfB (SAMN02910377_00410, A0A1H7FG96), gtfB (CSX00_09960, A0A2G3E942)
